GMP biosynthesis in Lentzea jiangxiensis

Class: Purine metabolism. Proteins placed by automatic annotation (unreviewed entries).

Sub-pathway: GMP from XMP (L-Gln route)
Step 1 of 1: GMP synthase (glutamine-hydrolyzing) (EC 6.3.5.2). Genes: guaA (SAMN05421507_101328, A0A1H0EDC0)
  XMP + L-glutamine + ATP + H2O = GMP + L-glutamate + AMP + diphosphate + 2 H(+) [RHEA:11680]
